Solute transport > carrier-mediated transport > MFS superfamily > SP family > hexose transporter (VGT)
Tarenaya hassleriana, MapMan bin assignment (PLAZA 5.0)

Identifier: 24.2.2.1.2
Parent bin: Solute transport > carrier-mediated transport > MFS superfamily > SP family

Genes assigned to this bin (1):
- THA.LOC104827216
